A pathway in Sus scrofa.

Steps of the pathway (the order is not curated; it follows the arrows of the diagram):
1. GRM1 leads to Ca²⁺ (dashed line)
2. Ca²⁺ leads to GRM1:EEF2K complex
3. GRM1:EEF2K complex leads to GRM1 (dashed line)
4. GRM1:EEF2K complex leads to EEF2K (dashed line)
5. GRM1 inhibits FMR1 [nucleus]
6. FMR1 [nucleus] inhibits ARC [nucleus]
7. ARC [nucleus] leads to ARC
8. ARC leads to ARC (dashed line)
9. ARC leads to PPP3CA
10. PPP3CA leads to TRPV1
11. PPP3CA inhibits ARC
12. TRPV1 stimulates Anxiety
13. eEF2 leads to eEF2-P (catalysed by EEF2K)
14. eEF2-P leads to eEF2-P [nucleus] (dashed line)
15. eEF2-P [nucleus] stimulates ARC [nucleus]
16. (HTR2C, HTR2A) leads to FOS
17. (HTR2C, HTR2A) leads to ARC
18. (HTR2C, HTR2A) leads to CRH
19. CRH leads to POMC
20. Ketanserin inhibits HTR2C
21. Ketanserin inhibits HTR2A
22. Ketanserin inhibits ADRA1A (PMID 2459516)
23. Ketanserin inhibits HTR1A
24. HTR1A leads to CRH
25. E-box [nucleus] -> ARC [nucleus] (transcription/translation)
26. DOC leads to THDOC (catalysed by POMC)
27. THDOC stimulates Chronic stress
28. THDOC leads to GABRA1
29. Ca²⁺ leads to ARC (dashed line)
30. ARC leads to Ca²⁺ (dashed line)

Also drawn, without a connecting line: PRKCB; PLEK; PLCD4

Gene products (19): PLCD4, PLEK, POMC, GRM1, TRPV1, PRKCB, CAMK2B, FMR1, EEF2K, EEF2, CRH, PPP3CA, GABRA1, ARC, HTR2C, FOS, HTR1A, ADRA1A, HTR2A

Small molecules: THDOC (PubChem-compound 91475), Ketanserin (PubChem-compound 3822), Ca²⁺ (CHEBI:29108), DOC (PubChem-compound 6166)

Pathway name: Serotonin and anxiety
Sus scrofa pathway, WikiPathways WP3947
This pathway was inferred from Mus musculus pathway "Serotonin and anxiety", WP2141 revision 89967, with a 80.0% conversion rate.
Classified as: anxiety disorder; altered calcineurin signaling pathway; serotonin signaling pathway; calcium/calmodulin dependent kinase 1 signaling pathway; serotonergic neuron; calcium/calmodulin dependent kinase signaling pathway

Benekareddy et al observed the phenomenon that rats who were maternally separated show increased levels of induced anxiety-related behaviour during adulthood. Type 2 serotonin receptors have been implicated in anxiety related behaviour and may be suitable targets for reducing anxiety response. Benekareddy et al report that treatment with ketanserin (a serotonergic antagonist) during postnatal life blocked the long-lasting effects of maternal separation on anxiety behavior in the open field test and the elevated plus maze. Immediate Early Genes such as Arc have been found to be significantly affected in expression (Benekareddy et al). The downstream and upstream gene products of Arc were partly elucidated and presented in a pathway.

Proteins on this pathway have targeted assays available via the CPTAC Assay Portal.

Note that part of this pathway is based on results obtained from research done in rattus norvegicus.

Diagram labels: Serotonergic neuron; Dissociation; De novo synthesis; Nucleus; Miscellaneous genes possibly involved; Positive allosteric modulation
Notes on components:
- GRM1: G-protein-coupled phosphatidylinositol-calcium second messenger system
- PRKCB: Protein kinase C
- EEF2K: "eEF2K" originally
- GABRA1: GABA a receptor
- EEF2K: Phosphorylates eEF2. "eEF2K" originally
- ARC: Calcium ion channel
Literature for components:
- PLCD4: PMID 21959103
- Ketanserin: PMID 21959103
- Ca²⁺: PMID 19005037
- TRPV1: PMID 22260796
- PPP3CA: PMID 15546853, 22260796
- Anxiety: PMID 22260796
- ARC: PMID 15546853
- HTR1A: PMID 2459516
- ARC: PMID 21959103, 15546853
- ARC: PMID 19005037
- Chronic stress: PMID 16325348
References:
- Shuttleworth TJ et al. (2004) ARC channels: a novel pathway for receptor-activated calcium entry. Physiology (Bethesda). PMID 15546853
- Reddy DS (2006) Physiological role of adrenal deoxycorticosterone-derived neuroactive steroids in stress-sensitive conditions. Neuroscience. PMID 16325348
- Bramham CR et al. (2008) The immediate early gene arc/arg3.1: regulation, mechanisms, and function. J Neurosci. PMID 19005037
- Benekareddy M et al. (2011) Postnatal serotonin type 2 receptor blockade prevents the emergence of anxiety behavior, dysregulated stress-induced immediate early gene responses, and specific transcriptional changes that arise following early life stress. Biol Psychiatry. PMID 21959103
- van der Starre PJ et al. (1988) The alpha-adrenergic receptor blocking effect of ketanserin and the interaction between alpha-adrenergic and S2-serotonergic receptor blockade. J Cardiovasc Pharmacol. PMID 2459516
- Jensen T et al. (2012) Calcineurin is required for TRPV1-induced long-term depression of hippocampal interneurons. Neurosci Lett. PMID 22260796